Ergosterol biosynthesis in Aspergillus violaceofuscus CBS 115571

Class: Steroid metabolism. Proteins placed by automatic annotation (unreviewed entries).

Other members. Genes: BO99DRAFT_349121 (A0A2V5HJE9)
